MapMan bin: Vesicle trafficking > post-Golgi trafficking > vesicle tethering > RAB5-RAB7-dependent pathway > MON1-CCZ1 RAB7 nucleotide exchange factor complex > component CCZ1
Species: Oryza brachyantha
Database: MapMan bin assignment (PLAZA 5.0)
Identifier: 22.3.4.5.5.2
Parent bin: Vesicle trafficking > post-Golgi trafficking > vesicle tethering > RAB5-RAB7-dependent pathway > MON1-CCZ1 RAB7 nucleotide exchange factor complex

Genes assigned to this bin (1):
- LOC102700824 (vacuolar fusion protein CCZ1 homolog)
